FoF1-type ATP synthase in Halothermothrix orenii H 168

Genome GCF_000020485.1 (Clostridia); 8 of 12 orthologous groups present.

- AtpA, FoF1-type ATP synthase, alpha subunit (COG0056; EC 7.1.2.2): HORE_RS09265 (WP_015923501.1, 541 aa)
  ATP + H2O + 4 H(+)(in) = ADP + phosphate + 5 H(+)(out)
- AtpD, FoF1-type ATP synthase, beta subunit (COG0055; EC 7.1.2.2): HORE_RS09255 (WP_015923499.1, 487 aa)
  ATP + H2O + 4 H(+)(in) = ADP + phosphate + 5 H(+)(out)
- AtpG, FoF1-type ATP synthase, gamma subunit (COG0224; EC 7.1.2.2): HORE_RS09260 (WP_015923500.1, 287 aa)
  ATP + H2O + 4 H(+)(in) = ADP + phosphate + 5 H(+)(out)
- AtpH, FoF1-type ATP synthase, delta subunit (COG0712; EC 7.1.2.2): HORE_RS09270 (WP_015923502.1, 191 aa)
  ATP + H2O + 4 H(+)(in) = ADP + phosphate + 5 H(+)(out)
- AtpC, FoF1-type ATP synthase, epsilon subunit (COG0355; EC 7.1.2.2): HORE_RS09250 (WP_015923498.1, 134 aa)
  ATP + H2O + 4 H(+)(in) = ADP + phosphate + 5 H(+)(out)
- AtpB, FoF1-type ATP synthase, membrane subunit a (COG0356; EC 7.1.2.2): HORE_RS09285 (WP_015923506.1, 216 aa)
  ATP + H2O + 4 H(+)(in) = ADP + phosphate + 5 H(+)(out)
- AtpF, FoF1-type ATP synthase, membrane subunit b or b' (COG0711; EC 7.1.2.2): HORE_RS09275 (WP_015923503.1, 166 aa)
  ATP + H2O + 4 H(+)(in) = ADP + phosphate + 5 H(+)(out)
- AtpE, FoF1-type ATP synthase, membrane subunit c/Archaeal/vacuolar-type H+-ATPase, subunit K (COG0636; EC 7.1.2.2): HORE_RS09280 (WP_015923505.1, 83 aa), HORE_RS10060 (WP_015923659.1, 140 aa)
  ATP + H2O + 4 H(+)(in) = ADP + phosphate + 5 H(+)(out)
Not found in this genome: AtpI (COG3312), AtpZ (COG5336), Atp1 (COG5756), AtpR (COG5757)
